Organism: Helianthus annuus
Source: SunflowerCyc enzyme list, placed on PMN pathways by enzyme name (computationally predicted pathway/genome database)

Reactions in order:
1. UDP-α-D-glucose + coniferyl alcohol => H+ + coniferin + UDP (EC 2.4.1.111)
   enzyme: coniferyl alcohol glucosyltransferase, encoded by HanXRQChr04g0101611, HanXRQChr10g0301641, HanXRQChr10g0301791
   follows step 2
2. H2O + coniferin => coniferyl alcohol + D-glucopyranose (EC 3.2.1.126)
   enzyme: coniferin beta-glucosidase, encoded by HanXRQChr16g0515651

Genes (4): HanXRQChr04g0101611, HanXRQChr10g0301641, HanXRQChr10g0301791, HanXRQChr16g0515651

This is the pathway coniferin metabolism

Identifier: PWY-116
Pathway class: Lignin Biosynthesis; Phenylpropanoid Derivative Degradation
Evidence in the reference record: experimental
References: PMID 11042211, 10973093, 5593877, 4731963, 11430981, 15907484, 11960740, 14503002, 10430877, 14709025, 15986215, 7765617, 7724669, 10412914, 27355, 10853, 6210530, 15144378

Summary (from the reference record of this pathway):
General background: Glucosyltransferases as one subclass of glycosyltransferases are involved in the glucosylation of a broad variety of secondary plant metabolites, amongst them monolignols involved in the metabolic sequence of lignin biosynthesis. Modifying enzymes such as the multigene family of glucosyltransferases contribute to the plasticity of metabolism where corresponding products are either involved in a particular biosynthetic route or may act as gateways into different metabolic pathways [PMID 11042211] [PMID 10973093]. The presence and significance to lignification of glucosylated cinnamyl alcohols in the cambium of woody plants were emphasized several decades ago by Freudenberg [PMID 5593877]. Although glucosyltransferases in general may cover a broad substrate spectrum it has been demonstrated that certain glucosyltransferases exhibit a rather strict specificity towards their substrates [PMID 4731963] [PMID 11430981] [PMID 15907484]. Extensive research has revised the view about how the metabolic sequence for lignin formation proceeds in plants. It appears that the interconversion of lignin precursors may occur at varied points along the lignification pathway, along a preferred metabolic route, but most probably not at the phenylpropanoid acid stage [PMID 11960740] [PMID 14503002]. Furthermore, the ratio of guaiacyl to syringyl units can be modified at the level of CoA esters, cinnamyl aldehydes [PMID 10430877], cinnamyl alcohols [PMID 14709025] and monolignol glucosides. However, it is still a matter of debate whether and to what extent monomeric alcohol and aldehyde glucosides are involved in the in vivo lignin biosynthesis [PMID 11430981] [PMID 15986215] and more research is needed to address this issue. The CAGT activity obtained from seasonal harvests of cambium and developing xylem appeared synchronously with resumption of cambial cell-division activity and is, as its product coniferin, completely undetectable in dormant tissues. This link between cambial and enzymatic activity still remains to be demonstrated for the enzymatic counterpart of this pathway, the coniferin specific β-glucosidase [PMID 7765617] [PMID 7724669] [PMID 10412914] which liberates the aglycones and makes them available for the final assembly of lignin. The turnover of coniferin in pine seedlings has been measured with a half life in the order of 60 to 120 hr, but a quantitative correlation between coniferin turnover and lignification could not be established [PMID 27355]. Coniferin accumulation appears to be under hormonal control. The metabolization of exogenous coniferin in dependence on hormone supplements has been demonstrated in cell cultures of Pinus strobus cambium. A combination of auxin-cytokinin in the media quickly abolished exogenous applied coniferin whereas the control experiment (auxin and cytokinin alone) had no such effect. It was discussed that a defined ratio of auxin to cytokinin promotes coniferin hydrolysis as demonstrated in various plant tissues and that the varying ratio of this plant hormones throughout the cambial region may be the regulative principle for the observed spatial and temporal phenomenon of accumulation or disappearance of coniferin. Proof for the significance of exogenous and endogenous signals on the biosynthesis of phenylpropanoids and their derivatives is also the recently published accumulation of coniferin and syringin upon light induction in roots of Arabidopsis thaliana [PMID 15144378]. The reported coniferin accumulation is the result of a high-irradiance response (HIR) demonstrating the involvement of primary photoreceptors such as phytochrome and cryptochrome. About the pathway: The most prominent monolignol glucoside accumulating in a variety of plants is the 4-O-β-D-glucopyranoside of trans-coniferyl alcohol, i.e. coniferin. The enzyme catalyzing the formation of coniferin has been purified from different plant sources [PMID 10853] and appears to be most active in developing xylem of gymnosperms [PMID 6210530] [PMID 11430981]. The UDPG:coniferyl alcohol glucosyltransferase (CAGT) also glucosylates sinapyl alcohol with high efficiency in pine cambium and cell cultures of Forsythia and Rosa spec. [PMID 10853]. In addition, coniferyl and sinapyl aldehydes have been converted with comparable catalytic efficiency [PMID 6210530] [PMID 11430981] [PMID 10853] (monolignol glucosides biosynthesis). The coniferin specific β-glucosidase (and isomers thereof) was isolated from the differentiating xylem of pines and characterized with regard to biochemical and molecular features [PMID 7765617] [PMID 7724669] [PMID 10412914]. The β-glucosidase specifically acts on coniferin and syringin and has been shown to be exclusively localized to the differentiating xylem [PMID 7724669] supporting a potential role of the enzyme in the lignification process. The in vitro finding that coniferylaldehyde glucoside can be enzymatically derive from coniferin and that the aldehyde glucoside can be deglucosylated to yield coniferylaldehyde suggest an alternative pathway for coniferin to enter the monolignol biosynthetic route [PMID 15986215].
